Organism: Petunia axillaris
Source: MapMan bin assignment (PLAZA 5.0)

Receptor protein (3):
Peaxi162Scf00128g01329, Peaxi162Scf00337g00622, Peaxi162Scf00776g00011

Transducer (10):
Peaxi162Scf00699g10015, Peaxi162Scf00095g00213, Peaxi162Scf00434g00728, Peaxi162Scf01039g00232, Peaxi162Scf00665g00325, Peaxi162Scf00204g00022, Peaxi162Scf00006g03911, Peaxi162Scf00247g00048, Peaxi162Scf00332g00621, Peaxi162Scf00173g01210

Signalling pathway activator (3):
Peaxi162Scf00086g00032 Peaxi162Scf00673g00224 Peaxi162Scf00745g00324

B-type ARR response activator (7):
Peaxi162Scf00337g00718, Peaxi162Scf00347g00627, Peaxi162Scf00557g00071, Peaxi162Scf00128g00723, Peaxi162Scf00102g00116, Peaxi162Scf00108g00420, Peaxi162Scf00065g00519

A-type ARR response negative regulator (8):
Peaxi162Scf00017g02232, Peaxi162Scf00304g00619, Peaxi162Scf00496g00025, Peaxi162Scf00570g00004, Peaxi162Scf00605g00513, Peaxi162Scf00739g00426, Peaxi162Scf00828g00013, Peaxi162Scf01378g00113

MapMan bin: Phytohormone action > cytokinin > perception and signal transduction
Identifier: 11.4.2
Parent bin: Phytohormone action > cytokinin
Child terms with annotated genes: Phytohormone action > cytokinin > perception and signal transduction > receptor protein (AHK) (3); Phytohormone action > cytokinin > perception and signal transduction > signal transducer (AHP) (10); Phytohormone action > cytokinin > perception and signal transduction > signalling pathway activator (CKI1) (3); Phytohormone action > cytokinin > perception and signal transduction > B-type ARR response activator (7); Phytohormone action > cytokinin > perception and signal transduction > A-type ARR response negative regulator (8)
